Vesicle trafficking > multi-pathway trafficking regulation > vesicle tethering > GARP/EARP complexes > component VPS52/POK
Cucumis sativus, MapMan bin assignment (MapMan store resource 536)

Identifier: 22.5.2.8.2
Parent bin: Vesicle trafficking > multi-pathway trafficking regulation > vesicle tethering > GARP/EARP complexes

Genes assigned to this bin (1):
- csav3_2g033380
